A KEGG organism pathway
Organism: Lactobacillus intestinalis (Prokaryotes > Bacteria > Bacilli > Lactobacillus)
The steps and any description are KEGG's general ones. This genome's genes are matched to them by orthology.

[Reactions]
1-Acyl-sn-glycerol 3-phosphate => Phosphatidate. Phosphatidate + CoA <=> 1-Acyl-sn-glycerol 3-phosphate + Acyl-CoA (R02241, EC 2.3.1.51). Catalysed by 1-acyl-sn-glycerol-3-phosphate acyltransferase: KBW87_03495.
Glycerol => sn-Glycerol 3-phosphate. ATP + Glycerol <=> ADP + sn-Glycerol 3-phosphate (R00847, EC 2.7.1.30). Catalysed by glycerol kinase: glpK (KBW87_07585).
Acyl phosphate + sn-Glycerol 3-phosphate => 1-Acyl-sn-glycerol 3-phosphate. Acyl phosphate + sn-Glycerol 3-phosphate <=> 1-Acyl-sn-glycerol 3-phosphate + Orthophosphate (R12241, EC 2.3.1.275). Catalysed by acyl phosphate:glycerol-3-phosphate acyltransferase: KBW87_00880, plsY (KBW87_04260).
1,2-Diacyl-sn-glycerol => Phosphatidate. ATP + 1,2-Diacyl-sn-glycerol <=> ADP + Phosphatidate (R02240, EC 2.7.1.107). Catalysed by diacylglycerol kinase (ATP): KBW87_06095.
Diglucosyldiacylglycerol => Glycerophosphoglycoglycerolipid. Phosphatidylglycerol + Diglucosyldiacylglycerol <=> 1,2-Diacyl-sn-glycerol + Glycerophosphoglycoglycerolipid (R05081, EC 2.7.8.20). Catalysed by lipoteichoic acid synthase: KBW87_05205, KBW87_06455.
Digalactosyl-diacylglycerol => 1,2-Diacyl-3-beta-D-galactosyl-sn-glycerol. Digalactosyl-diacylglycerol + H2O <=> 1,2-Diacyl-3-beta-D-galactosyl-sn-glycerol + D-Galactose (R04470, EC 3.2.1.22). Catalysed by alpha-galactosidase: KBW87_01145.
1,2-Diacyl-sn-glycerol => 1,2-Diacyl-3-alpha-D-glucosyl-sn-glycerol. UDP-glucose + 1,2-Diacyl-sn-glycerol <=> UDP + 1,2-Diacyl-3-alpha-D-glucosyl-sn-glycerol (R10850, EC 2.4.1.337). Catalysed by 1,2-diacylglycerol 3-alpha-glucosyltransferase: KBW87_06470.
alpha-Kojibiosyldiacylglycerol => Glycerophosphoglycoglycerolipid. Phosphatidylglycerol + alpha-Kojibiosyldiacylglycerol <=> 1,2-Diacyl-sn-glycerol + Glycerophosphoglycoglycerolipid (R10849, EC 2.7.8.20). Catalysed by lipoteichoic acid synthase: KBW87_05205, KBW87_06455.
Glycerone => Glycerone phosphate. Phosphoenolpyruvate + Glycerone <=> Pyruvate + Glycerone phosphate (R01012, EC 2.7.1.121). Catalysed by phosphoenolpyruvate---glycerone phosphotransferase subunit DhaK: dhaK (KBW87_09420); phosphoenolpyruvate---glycerone phosphotransferase subunit DhaL: dhaL (KBW87_09415); phosphoenolpyruvate---glycerone phosphotransferase subunit DhaM: KBW87_09410.
D-Glycerate => 2-Phospho-D-glycerate. D-Glycerate + ATP <=> 2-Phospho-D-glycerate + ADP (R08572, EC 2.7.1.165). Catalysed by glycerate 2-kinase: KBW87_09270.
Acyl-[acyl-carrier protein] => Acyl phosphate. Acyl-[acyl-carrier protein] + Orthophosphate <=> Acyl phosphate + Acyl-carrier protein (R12240, EC 2.3.1.274). Catalysed by phosphate acyltransferase: plsX (KBW87_03335).

This pathway is Glycerolipid metabolism - Lactobacillus intestinalis.
KEGG pathway liq00561
Class: Metabolism > Lipid metabolism
